Prephenate biosynthesis in Xanthomonas theicola

Class: Metabolic intermediate biosynthesis. Proteins placed by automatic annotation (unreviewed entries).

Sub-pathway: prephenate from chorismate
Step 1 of 1: chorismate mutase (EC 5.4.99.5). Genes: XthCFBP4691_06195 (A0A2S6ZHW7)
  chorismate = prephenate [RHEA:13897]
Step 1 of 1: chorismate mutase (EC 5.4.99.5); prephenate dehydratase (EC 4.2.1.51). Genes: pheA (XthCFBP4691_02785, A0A2S6ZKW0)
  chorismate = prephenate [RHEA:13897]
  prephenate + H(+) = 3-phenylpyruvate + CO2 + H2O [RHEA:21648]
